D-gluconate degradation in Salvator merianae

Class: Carbohydrate acid metabolism. Proteins placed by automatic annotation (unreviewed entries).

Member: gluconokinase (EC 2.7.1.12). Genes: ENSSMRG00000019170.1 (A0A8D0E142)
  D-gluconate + ATP = 6-phospho-D-gluconate + ADP + H(+) [RHEA:19433]
